L-glutamate biosynthesis via GLT pathway in Chlamydomonas schloesseri

Class: Amino-acid biosynthesis. Proteins placed by automatic annotation (unreviewed entries).

Sub-pathway: L-glutamate from 2-oxoglutarate and L-glutamine (NAD(+) route)
Step 1 of 1: glutamate synthase (NADH) (EC 1.4.1.14). Genes: HYH02_009398 (A0A835TD83)
  2 L-glutamate + NAD(+) = L-glutamine + 2-oxoglutarate + NADH + H(+) [RHEA:13753]
